EMBL GEMs Mycobacterium riyadhense DSM 45176, a genome-scale metabolic model of Mycobacterium riyadhense DSM 45176: subsystems with one or two reactions
The model file names no subsystems; reactions are grouped by the subsystem or pathway that their identifiers have in BiGG, VMH, KEGG or MetaCyc, so a group may be only a fragment of its pathway.

Benzoate degradation
- Coenzyme A + 3-Oxoadipyl-CoA -> Acetyl-CoA + Succinyl-CoA in the cytosol. 3-oxoadipyl-CoA thiolase (EC 2.3.1.174), encoded by AADZ78_RS24665 [WP_085251137_1] or AADZ78_RS19200 [WP_085251714_1] or AADZ78_RS21270 [WP_085253412_1].

Urea cycle and metabolism of amino groups
- 4-Aminobutanal + H2O + Nicotinamide adenine dinucleotide phosphate -> 4-Aminobutanoate + 2 H+ + Nicotinamide adenine dinucleotide phosphate - reduced in the cytosol. 4-Aminobutyraldehyde:NAD+ oxidoreductase (EC 1.2.1.3), encoded by exaC [WP_085248382_1].

Aminosugars metabolism
- N-Acetyl-D-glucosamine 6-phosphate <-> N-Acetyl-D-glucosamine 1-phosphate in the cytosol. Phosphoacetylglucosamine mutase (EC 5.4.2.3), encoded by glmM [WP_085249885_1].

Propanoate metabolism
- ATP + Coenzyme A + Propionate (n-C3:0) -> AMP + Propanoyl-CoA + Diphosphate in the cytosol. Acetyl-CoA synthase (propionate) (EC 6.2.1.17), encoded by acs [WP_085251801_1].
- ATP + Bicarbonate + Propanoyl-CoA -> ADP + H+ + (S)-Methylmalonyl-CoA + Phosphate in the cytosol. Propionyl-CoA carboxylase (EC 6.4.1.3), encoded by (AADZ78_RS18515 [WP_085249530_1] and AADZ78_RS16910 [WP_085250017_1]) or (AADZ78_RS18520 [WP_085249531_1] and AADZ78_RS21965 [WP_085253110_1]) or (AADZ78_RS06160 [WP_085251022_1] and WP_085253116.1) or (AADZ78_RS21965 [WP_085253110_1] and WP_085253116.1).

Nucleotide Metabolism
- AMP + Inorganic triphosphate <-> ADP + Diphosphate in the cytosol. Adenylate kinase (Inorganic triphosphate) (EC 2.7.4.3), encoded by AADZ78_RS05165 [WP_085249850_1].
- ATP + Ammonium + UTP -> ADP + CTP + 2 H+ + Phosphate in the cytosol. CTP synthase  NH3 (EC 6.3.4.2), encoded by AADZ78_RS12480 [WP_085249692_1].

Purine synthesis
- Adenosine + GTP -> AMP + GDP + H+ in the cytosol. Adenosine kinase, encoded by AADZ78_RS16600 [WP_085253504_1].
- Adenosine + DGTP -> AMP + DGDP + H+ in the cytosol. Adenosine kinase, encoded by AADZ78_RS16600 [WP_085253504_1].

Transport of unknown mechanism
- Acetamide [extracellular space] <-> Acetamide [cytosol]. Acetamide transport, extracellular, no gene assigned.

Thiamine metabolism
- 5-amino-1-(5-phospho-D-ribosyl)imidazole + 2 H+ -> 4-Amino-5-hydroxymethyl-2-methylpyrimidine + Glycolaldehyde + Phosphate in the cytosol. 4 amino 5 hydroxymethyl 2 methylpyrimidine synthetase, encoded by thiC [WP_085251341_1].

IMP Biosynthesis
- 5-amino-1-(5-phospho-D-ribosyl)imidazole + CO2 <-> 5-amino-1-(5-phospho-D-ribosyl)imidazole-4-carboxylate + H+ in the cytosol. Phosphoribosylaminoimidazole carboxylase (EC 4.1.1.21), encoded by (AADZ78_RS06380 [WP_085249837_1] and WP_085251079.1) or (purE [WP_085251013_1] and WP_085251079.1).

Amino Acid Metabolism
- L-Alanine + H2O + Nicotinamide adenine dinucleotide -> H+ + Nicotinamide adenine dinucleotide - reduced + Ammonium + Pyruvate in the cytosol. L-alanine dehydrogenase (EC 1.4.1.1), encoded by ald [WP_085248881_1].
- N2-Acetyl-L-ornithine + L-Glutamate <-> N-Acetyl-L-glutamate + Ornithine in the cytosol. Ornithine transacetylase (EC 2.3.1.35), encoded by WP_085249725.1 or AADZ78_RS06050 [WP_085251041_1].

Ubiquinone Biosynthesis
- 2-Demethylmenaquinone 8 + S-Adenosyl-L-methionine + H+ -> S-Adenosyl-L-homocysteine + Menaquinol 8 in the cytosol. S-adenosylmethione:2-demthylmenaquinone methyltransferase (menaquinone 8), encoded by AADZ78_RS04325 [WP_085251551_1].

beta-Alanine metabolism
- Beta-Alanine + Pyruvate <-> L-Alanine + Malonate semialdehyde in the cytosol. B alanine pyruvate aminotransferase (EC 2.6.1.18), no gene assigned.

Glycine, serine and threonine metabolism
- Betaine aldehyde + H2O + Nicotinamide adenine dinucleotide -> Glycine betaine + 2 H+ + Nicotinamide adenine dinucleotide - reduced in the cytosol. Betaine-aldehyde dehydrogenase (EC 1.2.1.8), encoded by AADZ78_RS05955 [WP_085251059_1].
- Glycine + H+ + Lipoylprotein -> CO2 + S Aminomethyldihydrolipoylprotein in the cytosol. Glycine-cleavage complex (EC 1.4.4.2), encoded by gcvP [WP_085249354_1].

Alternate Carbon and Nitrogen source, Amines and Polyamines Metabolism
- Betaine aldehyde + H2O + Nicotinamide adenine dinucleotide phosphate -> Glycine betaine + 2 H+ + Nicotinamide adenine dinucleotide phosphate - reduced in the cytosol. Betaine-aldehyde dehydrogenase (EC 1.2.1.8), encoded by AADZ78_RS05955 [WP_085251059_1].
- H2O + Choline sulfate -> Choline + H+ + Sulfate in the cytosol. CHOLINE-SULFATASE-RXN (EC 3.1.6.6), encoded by AADZ78_RS06080 [WP_085251035_1].

Starch and sucrose metabolism
- H2O + Cellobiose -> 2 D-Glucose in the cytosol. Beta-glucosidase (EC 3.2.1.74), encoded by WP_085248959.1.
- H2O + Maltose -> 2 D-Glucose in the cytosol. Alpha glucosidase (EC 3.2.1.20), encoded by AADZ78_RS18395 [WP_085249514_1].

Butanoate metabolism
- Nicotinamide adenine dinucleotide + R R 2 3 Butanediol <-> H+ + Nicotinamide adenine dinucleotide - reduced + R Acetoin in the cytosol. R R  butanediol dehydrogenase (EC 1.1.1.4), encoded by AADZ78_RS05070 [WP_085249093_1].
- CO2 + H2O <-> H+ + Bicarbonate in the cytosol. HCO3 equilibration reaction (EC 4.2.1.1), encoded by AADZ78_RS06275 [WP_085251010_1] or AADZ78_RS25025 [WP_085251198_1] or AADZ78_RS26405 [WP_085252422_1] or AADZ78_RS19745 [WP_085252665_1] (can also be spontaneous).

Cellulose Metabolism
- 2 H2O + Cellulose (n=6 repeating units) -> 3 Cellobiose in the cytosol. Celluase, no gene assigned.

Methanogenesis
- H2O + 2 Ferredoxin (oxidized) 2[4Fe-4S] + Carbon monoxide -> CO2 + 2 H+ + 2 Ferredoxin (reduced) 2[4Fe-4S] in the cytosol. CODH2r, encoded by AADZ78_RS02960 [WP_085251400_1] and AADZ78_RS02955 [WP_085251401_1] and AADZ78_RS02950 [WP_085251402_1].

Pyrimidine metabolism
- CTP + H+ + H2O -> Ammonium + UTP in the cytosol. DCTP deaminase (EC 3.5.4.13), encoded by dcd [WP_085248468_1].

Folate biosynthesis
- Dihydroneopterin -> Glycolaldehyde + 2 Amino 4 hydroxy 6 hydroxymethyl 7 8 dihydropteridine in the cytosol. Dihydroneopterin aldolase, no gene assigned.

UTP/CTP de novo Synthesis
- (S)-Dihydroorotate + Menaquinone 6 <-> Orotate + Menaquinol 6 in the cytosol. DHORD3 (EC 1.3.3.1), encoded by WP_085251663.1.

Methane metabolism
- Formate + Nicotinamide adenine dinucleotide -> CO2 + Nicotinamide adenine dinucleotide - reduced in the cytosol. Formate dehydrogenase (EC 1.2.1.2), encoded by fdhD [WP_085250332_1] and WP_085250333.1.

Phosphate and sulfur
- O2 + Flavin mononucleotide reduced + Hexanesulfonate -> FMN + H+ + H2O + Sulfite + Hexanal in the cytosol. FMN dependent monooxygenase  hexanesulfonate, encoded by AADZ78_RS26855 [WP_085252493_1].
- O2 + Taurine + Flavin mononucleotide reduced -> FMN + H+ + H2O + Sulfite + Aminoacetaldehyde in the cytosol. FMN dependent monooxygenase  taurine, encoded by AADZ78_RS26855 [WP_085252493_1].

Photosynthesis
- H+ + Nicotinamide adenine dinucleotide phosphate + 2 Reduced ferredoxin <-> Nicotinamide adenine dinucleotide phosphate - reduced + 2 Oxidized ferredoxin in the cytosol. Ferredoxin---NADP+ reductase (EC 1.18.1.2), no gene assigned.

Respiratory chain
- Nicotinamide adenine dinucleotide phosphate + Reduced ferredoxin <-> H+ + Nicotinamide adenine dinucleotide phosphate - reduced + Oxidized ferredoxin in the cytosol. FRDO (EC 1.18.1.2), encoded by AADZ78_RS18305 [WP_085249500_1] and WP_085249501.1.

One carbon pool by folate
- 5,6,7,8-Tetrahydrofolate + S Aminomethyldihydrolipoylprotein -> 5,10-Methylenetetrahydrofolate + Ammonium + Dihydrolipolprotein in the cytosol. Glycine cleavage complex (EC 2.1.2.10), encoded by gcvT [WP_085253489_1].

Galactose metabolism
- H2O + Tryptophanyl-beta-D-glucuronide -> D-Glucuronate + H+ + L-Tryptophan in the cytosol. Beta-glucuronidase (tryptophanyl), no gene assigned.
- L-Tryptophan + UDP-D-glucuronate <-> UDP + Tryptophanyl-beta-D-glucuronide in the cytosol. Glucuronosyltransferase (tryptophanyl), no gene assigned.

Glucan Metabolism
- 3 H2O + Beta-1,3/1,4-glucan (Barley, n=4, Glc beta1->3,4 Glc) -> 4 D-Glucose in the cytosol. Glucan hydrolysis by beta-1,4- and beta-1,3 glucosidase, encoded by WP_085248959.1.
- 5 H2O + Beta-1,3/1,4-glucan (Barley, n=6, Glc beta1->3,4 Glc) -> 6 D-Glucose in the cytosol. Glucan hydrolysis by beta-1,4- and beta-1,3 glucosidase, encoded by WP_085248959.1.

DGLU transport
- H+ [extracellular space] + D-Glutamate [extracellular space] -> D-Glutamate [cytosol] + H+ [cytosol]. D glutamate transport in via proton symport, no gene assigned.

Glyoxylate and dicarboxylate metabolism
- Glycolate + O2 -> Glyoxylate + Hydrogen peroxide in the cytosol. Glycolate oxidase (EC 1.1.3.15), encoded by AADZ78_RS19935 [WP_085249962_1] or AADZ78_RS17055 [WP_085249995_1].
- Glyoxylate + H2O + Nicotinamide adenine dinucleotide -> 2 H+ + Nicotinamide adenine dinucleotide - reduced + Oxalate in the cytosol. Glyoxylate oxidase, encoded by exaC [WP_085248382_1] or AADZ78_RS01945 [WP_085250084_1].

Glycerolipid metabolism
- D-Glyceraldehyde + H2O + Nicotinamide adenine dinucleotide -> (R)-Glycerate + 2 H+ + Nicotinamide adenine dinucleotide - reduced in the cytosol. D-Glyceraldehyde dehydrogenase (EC 1.2.1.3), encoded by exaC [WP_085248382_1] or AADZ78_RS01945 [WP_085250084_1].

Glycine, serine, alanine, and threonine metabolism
- L-2-Amino-3-oxobutanoate + Coenzyme A -> Acetyl-CoA + Glycine in the cytosol. Glycine C acetyltransferase  irreversible (EC 2.3.1.37), encoded by AADZ78_RS22555 [WP_085249026_1].
- L-Homoserine + Nicotinamide adenine dinucleotide <-> L-Aspartate 4-semialdehyde + H+ + Nicotinamide adenine dinucleotide - reduced in the cytosol. HSDx (EC 1.1.1.3), encoded by AADZ78_RS19565 [WP_085252691_1].

Glyoxylate Metabolism
- ATP + (R)-Glycerate -> 3-Phospho-D-glycerate + ADP + H+ in the cytosol. Glycerate kinase (EC 2.7.1.31), encoded by WP_085253495.1.
- ATP + Coenzyme A + Oxalate -> AMP + Oxalyl-CoA + Diphosphate in the cytosol. OXACOAL (EC 6.2.1.8), no gene assigned.

Terpenoid backbone biosynthesis
- Hydroxymethylglutaryl CoA -> Acetoacetate + Acetyl-CoA in the cytosol. Hydroxymethylglutaryl-CoA lyase (EC 4.1.3.4), encoded by AADZ78_RS07105 [WP_085249778_1].

Laminarine Metabolism
- H2O + Laminaribiose -> 2 D-Glucose in the cytosol. Laminaribiase, encoded by WP_085248959.1.

Fructose and mannose metabolism
- GTP + H+ + D-Mannose 1-phosphate -> GDP-D-mannose + Diphosphate in the cytosol. Mannose 1 phosphate guanylyltransferase (EC 2.7.7.13), encoded by manB [WP_085251001_1].
- Nicotinamide adenine dinucleotide + D-Sorbitol -> D-Fructose + H+ + Nicotinamide adenine dinucleotide - reduced in the cytosol. D sorbitol dehydrogenase  D fructose producing (EC 1.1.1.15), encoded by AADZ78_RS11625 [WP_085252253_1].

Inositol phosphate metabolism
- D-Glucose 6-phosphate -> 1D-myo-Inositol 1-phosphate in the cytosol. Myo Inositol 1 phosphate synthase (EC 5.5.1.4), encoded by AADZ78_RS12515 [WP_085249687_1] or AADZ78_RS00330 [WP_085253034_1].

1 2 Propanediol Catabolism
- Coenzyme A + Nicotinamide adenine dinucleotide + Propanal <-> H+ + Nicotinamide adenine dinucleotide - reduced + Propanoyl-CoA in the cytosol. Methylmalonate-semialdehyde dehydrogenase (propanol) (EC 1.2.1.87), encoded by AADZ78_RS05220 [WP_085249861_1].

Inositol Metabolism
- Coenzyme A + Malonate semialdehyde + Nicotinamide adenine dinucleotide -> Acetyl-CoA + CO2 + Nicotinamide adenine dinucleotide - reduced in the cytosol. Methylmalonate-semialdehyde dehydrogenase (malonic semialdehyde) (EC 1.2.1.27), encoded by AADZ78_RS05220 [WP_085249861_1].

Sugar Metabolism
- Maltoheptaose -> Maltooligosyltrehalose in the cytosol. MOTS, encoded by treY [WP_085251919_1].
- H2O + Maltooligosyltrehalose -> Maltopentaose + Trehalose in the cytosol. MOTH, encoded by treZ [WP_085251920_1].

Energy Metabolism
- 3 H+ [cytosol] + Nicotinamide adenine dinucleotide - reduced [cytosol] + Ubiquinone [cytosol] -> Nicotinamide adenine dinucleotide [cytosol] + 2 H+ [extracellular space] + Ubiquinol [cytosol]. NADH dehydrogenase, encoded by AADZ78_RS23095 [WP_085250662_1].
- Flavin adenine dinucleotide reduced + Ubiquinone -> Flavin adenine dinucleotide oxidized + Ubiquinol in the cytosol. Succinate dehydrogenase cytochrome b, encoded by AADZ78_RS05780 [WP_085252936_1].

Nicotinate and nicotinamide metabolism
- H+ + Nicotinate + 5-Phospho-alpha-D-ribose 1-diphosphate -> Nicotinate D-ribonucleotide + Diphosphate in the cytosol. NAPRTase (EC 2.4.2.11), encoded by AADZ78_RS19335 [WP_085251735_1].

Channel-type facilitator
- Nitrite [cytosol] -> Nitrite [extracellular space]. Nitrite transport, extracellular, encoded by AADZ78_RS02135 [WP_085251604_1] or (AADZ78_RS00770 [WP_085250385_1] and AADZ78_RS17525 [WP_085250457_1]).

Purine metabolism
- ATP + IDP -> ADP + ITP in the cytosol. Nucleoside diphosphate kinase  ATPIDP (EC 2.7.4.6), encoded by ndk [WP_085249492_1].

Other
- H+ + Ammonia <-> Ammonium in the cytosol. Ammomnium proton dissociation, spontaneous (no gene).

Biomass and maintenance functions
- ATP + H2O -> ADP + H+ + Phosphate in the cytosol. Nucleoside-triphosphatase (ATP) (EC 3.6.4.9), encoded by AADZ78_RS03395 [WP_085248233_1] or rsgA [WP_085252033_1] or dnaK [WP_085252143_1].
- ATP + H2O -> ADP + H+ + Phosphate in the cytosol. ATP maintenance requirement (EC 3.6.1.15, 3.6.1.3, 3.6.1.5), spontaneous (no gene).

Nitrite metabolism
- Nitrate + Reduced thioredoxin -> H2O + Nitrite + Oxidized thioredoxin in the cytosol. NTRARz, encoded by ahpC [WP_085249405_1].

Glutathione metabolism
- ATP + 2 H2O + 5-Oxoproline -> ADP + L-Glutamate + H+ + Phosphate in the cytosol. 5-Oxoproline amidohydrolase (ATP-hydrolysing) (ir) (EC 3.5.2.9), encoded by AADZ78_RS02160 [WP_085251599_1].

Gluconeogenesis
- H+ + Pyruvate + Lipoamide -> CO2 + S-Acetyldihydrolipoamide in the cytosol. Pyruvate dehydrogenase (lipoamide) (EC 1.2.4.1), encoded by lpdA [WP_085248295_1] or AADZ78_RS23440 [WP_085250599_1] or (bkdB [WP_085249526_1] and pdhA [WP_085249549_1]).
- Coenzyme A + S-Acetyldihydrolipoamide <-> Acetyl-CoA + Dihydrolipoamide in the cytosol. Pyruvate dehydrogenase (dihydrolipoamide) reversible (EC 2.3.1.12), encoded by AADZ78_RS18485 [WP_085249525_1].

Phenylalanine metabolism
- H+ + L-Phenylalanine -> CO2 + Phenethylamine in the cytosol. L-Phenylalanine carboxy-lyase (EC 4.1.1.53), encoded by AADZ78_RS10635 [WP_085252060_1].
- H2O + O2 + Phenethylamine -> Hydrogen peroxide + Ammonium + Phenylacetaldehyde in the cytosol. Phenethylamine oxidase (EC 1.4.3.6), no gene assigned.

Respiration
- ATP + Diphosphate -> ADP + Inorganic triphosphate in the cytosol. Polyphosphate kinase, encoded by AADZ78_RS08230 [WP_085253578_1].

CoA Biosynthesis
- D-4'-Phosphopantothenate + ATP + L-Cysteine -> N-((R)-4-Phosphopantothenoyl)-L-cysteine + AMP + H+ + Diphosphate in the cytosol. 4'-Phosphopantothenate:L-cysteine ligase (EC 6.3.2.5), encoded by coaBC [WP_085252080_1].

Vitamin B6 metabolism
- O2 + Pyridoxine -> Hydrogen peroxide + Pyridoxal in the cytosol. Pyridoxine oxidase (EC 1.4.3.5), encoded by pdxH [WP_085248845_1].

Pyridoxine Metabolism
- 2 Hydrogen peroxide + Pyridoxamine -> 2 H2O + Ammonium + 0.5 O2 + Pyridoxal in the cytosol. Pyridoxal oxidase (EC 1.4.3.5), encoded by pdxH [WP_085248845_1].

Nucleotides
- ATP + H+ + Sulfate -> Adenosine 5'-phosphosulfate + Diphosphate in the cytosol. Sulfate adenylyltransferase (EC 2.7.7.4), encoded by cysC [WP_085252666_1] and cysD [WP_085252719_1].

Secondary transporters
- H+ [extracellular space] + D-Sorbitol [extracellular space] -> H+ [cytosol] + D-Sorbitol [cytosol]. D sorbitol transport in via proton symport, no gene assigned.

Cofactor Metabolism
- Isochorismate + Succinic semialdehyde -> 2-Succinyl-6-hydroxy-2,4-cyclohexadiene-1-carboxylate + Pyruvate in the cytosol. SHCHCS, encoded by menD [WP_085251548_1].
- Fe2+ + Sirohydrochlorin 2 -> 2 H+ + Siroheme in the cytosol. SHCHF2, encoded by cobA [WP_085253338_1].

Cofactor and Prosthetic Group Metabolism
- Hydrogen peroxide + Reduced thioredoxin -> 2 H2O + Oxidized thioredoxin in the cytosol. Hydrogen peroxide reductase (thioredoxin) (EC 1.11.1.16), encoded by (AADZ78_RS16865 [WP_085250025_1] and trxA [WP_085252194_1]) or (trxA [WP_085252194_1] and bcp [WP_085253508_1]) or (trxA [WP_085252972_1] and bcp [WP_085253508_1]).

Tryptophan metabolism
- 2-Oxoglutarate + L-Tryptophan <-> L-Glutamate + Indolepyruvate in the cytosol. Tryptophan transaminase (EC 2.6.1.27), encoded by AADZ78_RS11800 [WP_085251921_1] or AADZ78_RS19750 [WP_085252664_1].

UREA CYCLE
- 2 H+ + H2O + Urea -> CO2 + 2 Ammonium in the cytosol. Urease (EC 3.5.1.5), encoded by AADZ78_RS13670 [WP_085249366_1] and AADZ78_RS13675 [WP_085249367_1] and AADZ78_RS13680 [WP_085249368_1].

Nucleotides and nucleic acids
- 2 H2O + O2 + Urate -> Allantoin + CO2 + Hydrogen peroxide in the cytosol. Uricase (EC 1.7.3.3), no gene assigned.

Xylan Metabolism
- 2 H2O + Xylotriose <-> 3 D-Xylose in the cytosol. Exo-xylosidase, encoded by WP_085248959.1.
- H2O + Xylobiose <-> 2 D-Xylose in the cytosol. Exo-xylosidase, encoded by WP_085248959.1.